Organism: Vibrio nereis. Proteins placed by automatic annotation (unreviewed entries).

Sub-pathway: sn-glycerol 3-phosphate from glycerol
Step 1 of 1: glycerol kinase (EC 2.7.1.30). Genes: glpK (AKJ17_08230, A0A0M0HR02)
  glycerol + ATP = sn-glycerol 3-phosphate + ADP + H(+) [RHEA:21644]

Pathway: glycerol degradation via glycerol kinase pathway (polyol metabolism) in Vibrio nereis.
